Organism: Spirosoma linguale DSM 74, genome GCA_000024525.1 (Bacteroidota); 10 of 11 orthologous groups of one pathway present.

- IlvA, Threonine deaminase (COG1171; EC 4.3.1.19): Slin_1010 (ADB37061.1, 315 aa), Slin_5911 (ADB41873.1, 424 aa)
  L-threonine = 2-oxobutanoate + NH4(+)
- IlvB, Acetolactate synthase large subunit (COG0028; EC 2.2.1.6): Slin_5914 (ADB41876.1, 588 aa), Slin_6370 (ADB42328.1, 599 aa)
  2 pyruvate + H(+) = (2S)-2-acetolactate + CO2
- IlvH, Acetolactate synthase small subunit (COG0440; EC 2.2.1.6): Slin_5913 (ADB41875.1, 177 aa)
  2 pyruvate + H(+) = (2S)-2-acetolactate + CO2
- IlvC, Ketol-acid reductoisomerase (COG0059; EC 1.1.1.86): Slin_5912 (ADB41874.1, 347 aa)
  (1) (2R)-2,3-dihydroxy-3-methylbutanoate + NADP(+) = (2S)-2-acetolactate + NADPH + H(+). (2) (2R,3R)-2,3-dihydroxy-3-methylpentanoate + NADP(+) = (S)-2-ethyl-2-hydroxy-3-oxobutanoate + NADPH + H(+)
- IlvD, Dihydroxyacid dehydratase (COG0129; EC 4.2.1.9): Slin_1829 (ADB37874.1, 568 aa), Slin_5915 (ADB41877.1, 569 aa)
  (2R)-2,3-dihydroxy-3-methylbutanoate = 3-methyl-2-oxobutanoate + H2O
- LeuA, Isopropylmalate synthase (COG0119; EC 2.3.3.13): Slin_3023 (ADB39034.1, 280 aa), Slin_5897 (ADB41860.1, 379 aa), Slin_5900 (ADB41863.1, 506 aa)
  3-methyl-2-oxobutanoate + acetyl-CoA + H2O = (2S)-2-isopropylmalate + CoA + H(+)
- LeuC, 3-isopropylmalate dehydratase large subunit (COG0065; EC 4.2.1.33): Slin_5902 (ADB41865.1, 470 aa)
  (2R,3S)-3-isopropylmalate = (2S)-2-isopropylmalate
- LeuD, 3-isopropylmalate dehydratase small subunit (COG0066; EC 4.2.1.33): Slin_5901 (ADB41864.1, 198 aa)
  (2R,3S)-3-isopropylmalate = (2S)-2-isopropylmalate
- IlvE, Branched-chain amino acid aminotransferase (COG0115; EC 2.6.1.42): Slin_1098 (ADB37149.1, 356 aa), Slin_1202 (ADB37253.1, 277 aa), Slin_5563 (ADB41529.1, 283 aa)
  L-leucine + 2-oxoglutarate = 4-methyl-2-oxopentanoate + L-glutamate
- AspB, Alanine aminotransferase (COG0436; EC 2.6.1.2): Slin_1914 (ADB37959.1, 403 aa), Slin_4403 (ADB40384.1, 405 aa), Slin_4804 (ADB40782.1, 413 aa), Slin_6544 (ADB42501.1, 403 aa)
  L-alanine + 2-oxoglutarate = pyruvate + L-glutamate
Not found in this genome: TyrB (COG1448)

Pathway or system: Isoleucine, leucine, valine biosynthesis.
